A KEGG organism pathway
Organism: Runella rosea (Prokaryotes > Bacteria > Bacteroidota > Runella)
The steps and any description are KEGG's general ones. This genome's genes are matched to them by orthology.

Reactions
* alpha-Aminopropiononitrile => Alanine. alpha-Aminopropiononitrile + 2 H2O <=> Alanine + Ammonia (R03542, EC 3.5.5.1). Catalysed by nitrilase: DR864_26245.
* gamma-Amino-gamma-cyanobutanoate => Glutamate. gamma-Amino-gamma-cyanobutanoate + 2 H2O <=> Glutamate + Ammonia (R01887, EC 3.5.5.1). Catalysed by nitrilase: DR864_26245.
* L-Asparagine => L-Aspartate. L-Asparagine + H2O <=> L-Aspartate + Ammonia (R00485, EC 3.5.1.1). Catalysed by L-asparaginase: DR864_24735.
* 3-Cyano-L-alanine => gamma-Glutamyl-beta-cyanoalanine. 3-Cyano-L-alanine + L-Glutamate <=> gamma-Glutamyl-beta-cyanoalanine + H2O (R03970, EC 2.3.2.2). Catalysed by gamma-glutamyltranspeptidase / glutathione hydrolase: ggt (DR864_16025), DR864_26410.
* 3-Aminopropiononitrile => gamma-Glutamyl-beta-aminopropiononitrile. 3-Aminopropiononitrile + L-Glutamate <=> gamma-Glutamyl-beta-aminopropiononitrile + H2O (R03971, EC 2.3.2.2). Catalysed by gamma-glutamyltranspeptidase / glutathione hydrolase: ggt, DR864_26410.
* Dhurrin => (S)-4-Hydroxymandelonitrile. Dhurrin + H2O <=> (S)-4-Hydroxymandelonitrile + beta-D-Glucose (R10035, EC 3.2.1.21). Catalysed by beta-glucosidase: DR864_23030, DR864_23120.
* Glycine <=> L-Serine. 5,10-Methylenetetrahydrofolate + Glycine + H2O <=> Tetrahydrofolate + L-Serine (R00945, EC 2.1.2.1). Catalysed by glycine hydroxymethyltransferase: glyA (DR864_16360).
* Prunasin => Mandelonitrile. Prunasin + H2O <=> Mandelonitrile + D-Glucose (R02558, EC 3.2.1.21). Catalysed by beta-glucosidase: DR864_23030, DR864_23120.
* Amygdalin => Prunasin. Prunasin + D-Glucose <=> Amygdalin + H2O (R02985, EC 3.2.1.21). Catalysed by beta-glucosidase: DR864_23030, DR864_23120.
* Lotaustralin => (2R)-2-Hydroxy-2-methylbutanenitrile. Lotaustralin + H2O <=> (2R)-2-Hydroxy-2-methylbutanenitrile + beta-D-Glucose (R10039, EC 3.2.1.21). Catalysed by beta-glucosidase: DR864_23030, DR864_23120.
* Linamarin => Acetone cyanohydrin. Linamarin + H2O <=> Acetone cyanohydrin + beta-D-Glucose (R10040, EC 3.2.1.21). Catalysed by beta-glucosidase: DR864_23030, DR864_23120.

This pathway is Cyanoamino acid metabolism - Runella rosea.
KEGG pathway run00460
Class: Metabolism > Metabolism of other amino acids
